Amino sugar and nucleotide sugar metabolism - Propithecus coquereli (Coquerel's sifaka)
KEGG pathway pcoq00520
Organism: Propithecus coquereli (Coquerel's sifaka) (Eukaryotes > Animals > Mammals > Primates)
Derived from the reference map by orthology, which does not show that the pathway is active here.
Class: Metabolism > Glycan biosynthesis and metabolism

## UDP-GlcNAc biosynthesis, eukaryotes, Fru-6P => UDP-GlcNAc (module M00892, complete in this genome)
1) D-Fructose 6-phosphate => D-Glucosamine 6-phosphate. L-Glutamine + D-Fructose 6-phosphate <=> L-Glutamate + D-Glucosamine 6-phosphate (R00768, EC 2.6.1.16). Catalysed by glutamine---fructose-6-phosphate transaminase (isomerizing): GFPT1 (105812116), GFPT2 (105823639).
2) D-Glucosamine 6-phosphate => N-Acetyl-D-glucosamine 6-phosphate. Acetyl-CoA + D-Glucosamine 6-phosphate <=> CoA + N-Acetyl-D-glucosamine 6-phosphate (R02058, EC 2.3.1.4). Catalysed by glucosamine-phosphate N-acetyltransferase: GNPNAT1 (105825915).
3) N-Acetyl-D-glucosamine 6-phosphate <=> N-Acetyl-alpha-D-glucosamine 1-phosphate (R08193, EC 5.4.2.3). Catalysed by phosphoacetylglucosamine mutase: PGM3 (105805345).
4) N-Acetyl-alpha-D-glucosamine 1-phosphate => UDP-N-acetyl-alpha-D-glucosamine. UTP + N-Acetyl-alpha-D-glucosamine 1-phosphate <=> Diphosphate + UDP-N-acetyl-alpha-D-glucosamine (R00416, EC 2.7.7.23). Catalysed by UDP-N-acetylglucosamine/UDP-N-acetylgalactosamine diphosphorylase: UAP1 (105806460), UAP1L1 (105818637).

## UDP-Glc biosynthesis, Glc => UDP-Glc (module M00549, complete in this genome)
1) alpha-D-Glucose => alpha-D-Glucose 6-phosphate. ATP + alpha-D-Glucose <=> ADP + alpha-D-Glucose 6-phosphate (R01786, EC 2.7.1.1, 2.7.1.2). Catalysed by hexokinase: HK1 (105821686), HKDC1 (105821696), HK3 (105823514), HK2 (105826871); glucokinase: GCK (105812466).
2) alpha-D-Glucose 6-phosphate <=> D-Glucose 1-phosphate. D-Glucose 1-phosphate <=> alpha-D-Glucose 6-phosphate (R00959, EC 5.4.2.2). Catalysed by phosphoglucomutase: PGM1 (105806348); phosphoglucomutase / phosphopentomutase: PGM2 (105810513).
3) D-Glucose 1-phosphate <=> UDP-glucose. UTP + D-Glucose 1-phosphate <=> Diphosphate + UDP-glucose (R00289, EC 2.7.7.9). Catalysed by UTP--glucose-1-phosphate uridylyltransferase: UGP2 (105806140).

## GDP-Man biosynthesis, Man => GDP-Man (module M01015, complete in this genome)
1) D-Mannose => D-Mannose 6-phosphate. ATP + D-Mannose <=> ADP + D-Mannose 6-phosphate (R01326, EC 2.7.1.1). Catalysed by hexokinase: HK1, HKDC1, HK3, HK2.
2) D-Mannose 6-phosphate <=> D-Mannose 1-phosphate (R01818, EC 5.4.2.8). Catalysed by phosphomannomutase: PMM1 (105805229), PMM2 (105813074).
3) D-Mannose 1-phosphate <=> GDP-mannose. GTP + D-Mannose 1-phosphate <=> Diphosphate + GDP-mannose (R00885, EC 2.7.7.13). Catalysed by mannose-1-phosphate guanylyltransferase: GMPPA (105808802), GMPPB (105823928).

## UDP-Gal biosynthesis, Gal => UDP-Gal (module M00554, complete in this genome)
1) alpha-D-Galactose => alpha-D-Galactose 1-phosphate. ATP + alpha-D-Galactose <=> ADP + alpha-D-Galactose 1-phosphate (R01092, EC 2.7.1.6). Catalysed by galactokinase: GALK1 (105824714).
2) alpha-D-Galactose 1-phosphate <=> UDP-alpha-D-galactose. UDP-glucose + alpha-D-Galactose 1-phosphate <=> D-Glucose 1-phosphate + UDP-alpha-D-galactose (R00955, EC 2.7.7.12). Catalysed by UDPglucose--hexose-1-phosphate uridylyltransferase: GALT (105820368).

## GDP-L-Fuc biosynthesis, L-Fuc => GDP-L-Fuc (module M01001, complete in this genome)
1) L-Fucose => L-Fucose 1-phosphate. ATP + L-Fucose <=> ADP + L-Fucose 1-phosphate (R03161, EC 2.7.1.52). Catalysed by fucokinase: FCSK (105808021).
2) L-Fucose 1-phosphate <=> GDP-L-fucose. GTP + L-Fucose 1-phosphate <=> Diphosphate + GDP-L-fucose (R01951, EC 2.7.7.30). Catalysed by fucose-1-phosphate guanylyltransferase: FPGT (105822635).

## UDP-Xyl/L-Ara biosynthesis, UDP-Glc => UDP-Xyl => UDP-L-Ala (module M00997, partly present)
1) UDP-glucose => UDP-glucuronate. UDP-glucose + H2O + 2 NAD+ <=> UDP-glucuronate + 2 NADH + 2 H+ (R00286, EC 1.1.1.22). Catalysed by UDPglucose 6-dehydrogenase: UGDH (105810501).
2) UDP-glucuronate => UDP-D-xylose. UDP-glucuronate <=> UDP-D-xylose + CO2 (R01384, EC 4.1.1.35). Catalysed by UDP-glucuronate decarboxylase: UXS1 (105826347).
3) UDP-D-xylose <=> UDP-L-arabinose. Reaction R01473. No gene is listed for this step.

## Further reactions
- N-Acetyl-alpha-D-galactosamine 1-phosphate <=> UDP-N-acetyl-D-galactosamine. UTP + N-Acetyl-alpha-D-galactosamine 1-phosphate <=> Diphosphate + UDP-N-acetyl-D-galactosamine (R10183, EC 2.7.7.83). Catalysed by UDP-N-acetylglucosamine/UDP-N-acetylgalactosamine diphosphorylase: UAP1, UAP1L1.
- N-Acetyl-D-glucosamine => N-Acetyl-D-glucosamine 6-phosphate. ATP + N-Acetyl-D-glucosamine <=> ADP + N-Acetyl-D-glucosamine 6-phosphate (R01201, EC 2.7.1.59). Catalysed by N-acetylglucosamine kinase: NAGK (105812114).
- D-Fructose 6-phosphate <=> D-Mannose 6-phosphate. D-Mannose 6-phosphate <=> D-Fructose 6-phosphate (R00772, EC 5.3.1.8). Catalysed by mannose-6-phosphate isomerase: MPI (105807269).
- UDP-glucose <=> UDP-alpha-D-galactose (R00291, EC 5.1.3.2). Catalysed by UDP-glucose 4-epimerase: GALE (105815686).
- D-Glucosamine 6-phosphate => D-Fructose 6-phosphate. D-Glucosamine 6-phosphate + H2O <=> D-Fructose 6-phosphate + Ammonia (R00765, EC 3.5.99.6). Catalysed by glucosamine-6-phosphate deaminase: GNPDA2 (105806679), 105811202, GNPDA1 (105811543).
- Chitin => N-Acetyl-D-glucosamine. Chitin + H2O <=> N-Acetyl-D-glucosamine + Chitin (R01206, EC 3.2.1.14). Catalysed by chitinase: CHIT1 (105819652), CHIA (105822076).
- N-Acetyl-D-glucosamine <=> N-Acetyl-D-mannosamine (R01207, EC 5.1.3.8). Catalysed by N-acylglucosamine 2-epimerase: RENBP (105824541).
- N-Acetyl-D-mannosamine => N-Acetyl-D-mannosamine 6-phosphate. ATP + N-Acetyl-D-mannosamine <=> ADP + N-Acetyl-D-mannosamine 6-phosphate (R02705, EC 2.7.1.60). Catalysed by bifunctional UDP-N-acetylglucosamine 2-epimerase / N-acetylmannosamine kinase: GNE (105820118).
- N-Acetyl-D-glucosamine 6-phosphate => D-Glucosamine 6-phosphate. N-Acetyl-D-glucosamine 6-phosphate + H2O <=> D-Glucosamine 6-phosphate + Acetate (R02059, EC 3.5.1.25). Catalysed by N-acetylglucosamine-6-phosphate deacetylase: AMDHD2 (105813116).
- D-Glucosamine => D-Glucosamine 6-phosphate. ATP + D-Glucosamine <=> ADP + D-Glucosamine 6-phosphate (R01961, EC 2.7.1.1). Catalysed by hexokinase: HK1, HKDC1, HK3, HK2.
- Chitin => Chitobiose. Chitin + H2O <=> Chitobiose + Chitin (R02334, EC 3.2.1.14). Catalysed by chitinase: CHIT1, CHIA.
- Chitobiose => N-Acetyl-D-glucosamine. Chitobiose + H2O <=> 2 N-Acetyl-D-glucosamine (R00022, EC 3.2.1.52). Catalysed by hexosaminidase: HEXA (105807236), HEXB (105826593).
- alpha-D-Glucose 6-phosphate <=> beta-D-Fructose 6-phosphate (R02740, EC 5.3.1.9). Catalysed by glucose-6-phosphate isomerase: GPI (105816198).
- alpha-D-Glucose 6-phosphate <=> D-Fructose 6-phosphate (R13199, EC 5.3.1.9). Catalysed by glucose-6-phosphate isomerase: GPI.
- D-Fructose => D-Fructose 6-phosphate. ATP + D-Fructose <=> ADP + D-Fructose 6-phosphate (R00760, EC 2.7.1.1). Catalysed by hexokinase: HK1, HKDC1, HK3, HK2.
- N-Acetyl-D-galactosamine => N-Acetyl-alpha-D-galactosamine 1-phosphate. N-Acetyl-D-galactosamine + ATP <=> N-Acetyl-alpha-D-galactosamine 1-phosphate + ADP (R08967, EC 2.7.1.157). Catalysed by N-acetylgalactosamine kinase: GALK2 (105814473).

## Modules complete in this genome
- UDP-Glc biosynthesis, Glc => UDP-Glc (M00549)
- UDP-Gal biosynthesis, Gal => UDP-Gal (M00554)
- UDP-GlcNAc biosynthesis, eukaryotes, Fru-6P => UDP-GlcNAc (M00892)
- UDP-GlcNAc biosynthesis, GlcNAc => UDP-GlcNAc (M01003)
- GDP-Man biosynthesis, Man => GDP-Man (M01015)
- GDP-L-Fuc biosynthesis, L-Fuc => GDP-L-Fuc (M01001)
- GDP-Man biosynthesis, Fru-6P => GDP-Man (M01000)
